phosphopantothenate biosynthesis I

Organism: Panicum virgatum
Source: SwitchgrassCyc enzyme list, placed on PMN pathways by enzyme name (computationally predicted pathway/genome database)

Identifier: PANTO-PWY
Synonyms: vitamin B5 biosynthesis
Pathway class: Phosphopantothenate Biosynthesis
Linked pathways: β-alanine -> β Alanine Biosynthesis; (R)-4'-phosphopantothenate -> coenzyme A biosynthesis I (prokaryotic); L-valine -> L-valine biosynthesis; (R)-4'-phosphopantothenate -> coenzyme A biosynthesis I (prokaryotic); 3-methyl-2-oxobutanoate -> L-valine biosynthesis
Evidence in the reference record: experimental

Summary (from the reference record of this pathway):
Pantothenate (vitamin B5) is the universal precursor for the synthesis of the 4'-phosphopantetheine moiety of coenzyme A and acyl carrier protein. Only plants and microorganisms can synthesize pantothenate de novo. In contrast to the bacterial biosynthesis of pantothenate (phosphopantothenate biosynthesis I), plant pathways for pantothenate formation are incomplete. Feeding studies in Pisum sativum leaf discs support the existence of a similar biosynthesis pathway of pantothenate via pantoate: when fed with [14C]valine, the radiolabel was incorporated into α-oxoisovalerate, oxopantoate and pantoate. A number of enzymes involved in pantothenate biosynthesis have recently been studied in Arabidopsis through complementation experiments using E.coli pantothenate biosynthetic mutants [PMID 14675432]. The origin of plant β-alanine is uncertain but appears to be different from that of bacteria which synthesize it from L-aspartate. Instead plants seem to produce β-alanine from a variety of other sources, like polyamines, uracil and propionate (see β-alanine biosynthesis II).

Reaction steps:
1. a 5,10-methylenetetrahydrofolate + 3-methyl-2-oxobutanoate + H2O => 2-dehydropantoate + a tetrahydrofolate (EC 2.1.2.11; 3-CH3-2-OXOBUTANOATE-OH-CH3-XFER-RXN)
   enzyme: 3-methyl-2-oxobutanoate hydroxymethyltransferase, encoded by Pavir.5NG020508, Pavir.5NG018000, Pavir.5KG017500
2. 2-dehydropantoate + NADPH + H+ => (R)-pantoate + NADP+ (EC 1.1.1.169; 2-DEHYDROPANTOATE-REDUCT-RXN)
   no enzyme is linked to this step in the database
3. β-alanine + (R)-pantoate + ATP => H+ + (R)-pantothenate + diphosphate + AMP (EC 6.3.2.1; PANTOATE-BETA-ALANINE-LIG-RXN)
   enzyme: pantothenate synthetase, encoded by Pavir.9KG018000
4. (R)-pantothenate + ATP => H+ + (R)-4'-phosphopantothenate + ADP (EC 2.7.1.33; PANTOTHENATE-KIN-RXN)
   enzyme: pantothenate kinase, encoded by Pavir.4KG183900, Pavir.2KG380000, Pavir.6KG104035, Pavir.2NG449600, Pavir.4NG132400

Genes (9): Pavir.5NG020508, Pavir.5NG018000, Pavir.5KG017500, Pavir.9KG018000, Pavir.4KG183900, Pavir.2KG380000, Pavir.6KG104035, Pavir.2NG449600, Pavir.4NG132400
